# Pentose phosphate pathway - Corynebacterium confusum
KEGG pathway ccou00030
Organism: Corynebacterium confusum (Prokaryotes > Bacteria > Actinomycetota > Corynebacterium)
Derived from the reference map by orthology, which does not show that the pathway is active here.
Class: Metabolism > Carbohydrate metabolism

Pentose phosphate pathway (Pentose phosphate cycle) (module M00004, complete in this genome):
(1) beta-D-Glucose 6-phosphate => D-Glucono-1,5-lactone 6-phosphate. beta-D-Glucose 6-phosphate + NADP+ <=> D-Glucono-1,5-lactone 6-phosphate + NADPH + H+ (R02736, EC 1.1.1.363, 1.1.1.49). Catalysed by glucose-6-phosphate 1-dehydrogenase: zwf (CCONF_06300). Alternatively: beta-D-Glucose 6-phosphate + NAD+ <=> D-Glucono-1,5-lactone 6-phosphate + NADH + H+ (R10907, EC 1.1.1.363). Catalysed by glucose-6-phosphate 1-dehydrogenase: zwf.
(2) D-Glucono-1,5-lactone 6-phosphate => 6-Phospho-D-gluconate. D-Glucono-1,5-lactone 6-phosphate + H2O <=> 6-Phospho-D-gluconate (R02035, EC 3.1.1.31). Catalysed by 6-phosphogluconolactonase: pgl (CCONF_06310).
(3) 6-Phospho-D-gluconate => D-Ribulose 5-phosphate. 6-Phospho-D-gluconate + NADP+ <=> D-Ribulose 5-phosphate + CO2 + NADPH + H+ (R01528, EC 1.1.1.44). Catalysed by 6-phosphogluconate dehydrogenase: gndA (CCONF_05875). Alternatively: 6-Phospho-D-gluconate + NAD+ <=> D-Ribulose 5-phosphate + CO2 + NADH + H+ (R10221, EC 1.1.1.343). Catalysed by 6-phosphogluconate dehydrogenase: gndA.
(4) D-Ribulose 5-phosphate <=> D-Xylulose 5-phosphate (R01529, EC 5.1.3.1). Catalysed by ribulose-phosphate 3-epimerase: rpe (CCONF_06380).
(5) From the product of step 3: D-Ribulose 5-phosphate <=> D-Ribose 5-phosphate. D-Ribose 5-phosphate <=> D-Ribulose 5-phosphate (R01056, EC 5.3.1.6). Catalysed by ribose 5-phosphate isomerase B: rpiB (CCONF_09070).
(6) D-Ribose 5-phosphate + D-Xylulose 5-phosphate <=> Sedoheptulose 7-phosphate + D-Glyceraldehyde 3-phosphate. Sedoheptulose 7-phosphate + D-Glyceraldehyde 3-phosphate <=> D-Ribose 5-phosphate + D-Xylulose 5-phosphate (R01641, EC 2.2.1.1). Catalysed by transketolase: tkt (CCONF_06290).
(7) Sedoheptulose 7-phosphate + D-Glyceraldehyde 3-phosphate <=> D-Erythrose 4-phosphate + D-Fructose 6-phosphate (R08575, EC 2.2.1.2). Catalysed by transaldolase: tal (CCONF_06295).
(8) D-Erythrose 4-phosphate + D-Xylulose 5-phosphate <=> D-Fructose 6-phosphate + D-Glyceraldehyde 3-phosphate. D-Fructose 6-phosphate + D-Glyceraldehyde 3-phosphate <=> D-Erythrose 4-phosphate + D-Xylulose 5-phosphate (R01067, EC 2.2.1.1). Catalysed by transketolase: tkt.
(9) D-Fructose 6-phosphate <=> alpha-D-Glucose 6-phosphate. alpha-D-Glucose 6-phosphate <=> D-Fructose 6-phosphate (R13199, EC 5.3.1.9). Catalysed by glucose-6-phosphate isomerase: pgi (CCONF_03735).
(10) alpha-D-Glucose 6-phosphate <=> beta-D-Glucose 6-phosphate (R02739, EC 5.3.1.9). Catalysed by glucose-6-phosphate isomerase: pgi.

Formaldehyde assimilation, ribulose monophosphate pathway (module M00345, partly present):
(1) D-Ribulose 5-phosphate + Formaldehyde <=> D-arabino-Hex-3-ulose 6-phosphate. Reaction R05338. No gene is listed for this step.
(2) D-arabino-Hex-3-ulose 6-phosphate <=> D-Fructose 6-phosphate. Reaction R05339. No gene is listed for this step.
(3) D-Fructose 6-phosphate => D-Fructose 1,6-bisphosphate. ATP + D-Fructose 6-phosphate <=> ADP + D-Fructose 1,6-bisphosphate (R00756, EC 2.7.1.11). Catalysed by ATP-dependent phosphofructokinase / diphosphate-dependent phosphofructokinase: pfkA (CCONF_05210).
(4) D-Fructose 1,6-bisphosphate <=> D-Glyceraldehyde 3-phosphate. D-Fructose 1,6-bisphosphate <=> Glycerone phosphate + D-Glyceraldehyde 3-phosphate (R01068, EC 4.1.2.13). Catalysed by fructose-bisphosphate aldolase, class II: fba (CCONF_10330).

Further reactions:
D-Ribose 5-phosphate <=> 5-Phospho-alpha-D-ribose 1-diphosphate. ATP + D-Ribose 5-phosphate <=> AMP + 5-Phospho-alpha-D-ribose 1-diphosphate (R01049, EC 2.7.6.1). Catalysed by ribose-phosphate pyrophosphokinase: prs (CCONF_04100).
D-Fructose 6-phosphate <=> D-Fructose 1,6-bisphosphate. Diphosphate + D-Fructose 6-phosphate <=> Orthophosphate + D-Fructose 1,6-bisphosphate (R00764, EC 2.7.1.90). Catalysed by ATP-dependent phosphofructokinase / diphosphate-dependent phosphofructokinase: pfkA.
D-Fructose 1,6-bisphosphate => D-Fructose 6-phosphate. D-Fructose 1,6-bisphosphate + H2O <=> D-Fructose 6-phosphate + Orthophosphate (R00762, EC 3.1.3.11). Catalysed by fructose-1,6-bisphosphatase II: glpX (CCONF_04360).
alpha-D-Glucose 6-phosphate <=> beta-D-Fructose 6-phosphate (R02740, EC 5.3.1.9). Catalysed by glucose-6-phosphate isomerase: pgi.
D-Gluconic acid => 6-Phospho-D-gluconate. ATP + D-Gluconic acid <=> ADP + 6-Phospho-D-gluconate (R01737, EC 2.7.1.12). Catalysed by gluconokinase: gntK (CCONF_02940).
D-Ribose <=> D-Ribose 5-phosphate. ATP + D-Ribose <=> ADP + D-Ribose 5-phosphate (R01051, EC 2.7.1.15). Catalysed by ribokinase: rbsK (CCONF_02915).
alpha-D-Ribose 1-phosphate <=> D-Ribose 5-phosphate (R01057, EC 5.4.2.2). Catalysed by phosphoglucomutase: pgm (CCONF_09490).
2-Deoxy-D-ribose 5-phosphate <=> D-Glyceraldehyde 3-phosphate. 2-Deoxy-D-ribose 5-phosphate <=> D-Glyceraldehyde 3-phosphate + Acetaldehyde (R01066, EC 4.1.2.4). Catalysed by deoxyribose-phosphate aldolase: CCONF_01295.
Deoxyribose <=> 2-Deoxy-D-ribose 5-phosphate. 2-Deoxy-D-ribose 5-phosphate + ADP <=> Deoxyribose + ATP (R02750, EC 2.7.1.15). Catalysed by ribokinase: rbsK.

Modules complete in this genome:
Pentose phosphate pathway (Pentose phosphate cycle) (M00004)
PRPP biosynthesis, ribose-5P => PRPP (M00005)
Pentose phosphate pathway, oxidative phase, glucose-6P => ribulose-5P (M00006)
Pentose phosphate pathway, non-oxidative phase, fructose-6P => ribose-5P (M00007)
